Protein modification > phosphorylation > protein kinase (Aurora)
Aquilegia oxysepala, MapMan bin assignment (PLAZA 5.0)

Identifier: 18.4.7
Parent bin: Protein modification > phosphorylation

Genes assigned to this bin (2):
- Aqoxy7G00547
- Aqoxy7G01360
